IMP biosynthesis via salvage pathway in Mycobacterium shinjukuense

Class: Purine metabolism. Proteins placed by automatic annotation (unreviewed entries).

Sub-pathway: IMP from hypoxanthine
Step 1 of 1: hypoxanthine phosphoribosyltransferase (EC 2.4.2.8). Genes: hpt (MSHI_37990, A0A7I7MWP1)
  GMP + diphosphate = guanine + 5-phospho-alpha-D-ribose 1-diphosphate [RHEA:25424]
  IMP + diphosphate = hypoxanthine + 5-phospho-alpha-D-ribose 1-diphosphate [RHEA:17973]
